EMBL GEMs Leptospira kmetyi serovar Malaysia str Bejo Iso9, a genome-scale metabolic model of Leptospira kmetyi serovar Malaysia str Bejo Iso9: subsystems with one or two reactions
The model file names no subsystems; reactions are grouped by the subsystem or pathway that their identifiers have in BiGG, VMH, KEGG or MetaCyc, so a group may be only a fragment of its pathway.

1. 3-oxoadipyl-CoA thiolase, EC 2.3.1.174
   CoA + 3-Oxoadipyl-CoA → Acetyl-CoA + Succinyl-CoA  (cytosol)
   Genes: WP_010573475.1 or WP_020986011.1
Subsystem: Benzoate degradation

1. 5 carboxymethyl 2 hydroxymuconate delta isomerase, EC 5.3.3.10
   5-Carboxymethyl-2-hydroxymuconate → 5-Carboxy-2-oxohept-3-enedioate  (cytosol)
2. 2-hydroxyhepta-2,4-diene-1,7-dioate isomerase
   2-Hydroxyhepta-2-4-dienedioate ⇌ 2-Oxohept-3-ene-1,7-dioate  (cytosol)
   Genes: WP_020985621.1
Subsystem: Tyrosine metabolism

1. Phosphoacetylglucosamine mutase, EC 5.4.2.3
   N-Acetyl-D-glucosamine 6-phosphate ⇌ N-Acetyl-D-glucosamine 1-phosphate  (cytosol)
Subsystem: Aminosugars metabolism

1. Acyl-CoA dehydrogenase (butanoyl-CoA), EC 1.3.99.2
   Crotonoyl-CoA + H+ + NADH → Butanoyl-CoA + NAD+  (cytosol)
   Genes: WP_010573478.1 or WP_010574177.1
2. Acyl-CoA dehydrogenase (hexanoyl-CoA), EC 1.3.1.44
   H+ + Trans-Hex-2-enoyl-CoA + NADH → Hexanoyl-CoA (n-C6:0CoA) + NAD+  (cytosol)
   Genes: WP_010573478.1
Subsystem: Fatty Acid Degradation

1. Adenylate kinase (Inorganic triphosphate), EC 2.7.4.3
   AMP + Inorganic triphosphate ⇌ ADP + Diphosphate  (cytosol)
   Genes: WP_010573765.1
2. CTP synthase  NH3, EC 6.3.4.2
   ATP + Ammonium + UTP → ADP + CTP + 2 H+ + Phosphate  (cytosol)
   Genes: WP_010574787.1
Subsystem: Nucleotide Metabolism

1. Adenylate kinase (d form)
   DAMP + DATP ⇌ 2 DADP  (cytosol)
   Genes: WP_010573765.1
2. Sulfate adenylyltransferase, EC 2.7.7.4
   ATP + H+ + Sulfate → Adenosine 5'-phosphosulfate + Diphosphate  (cytosol)
   Genes: WP_010573247.1 and WP_010573248.1
Subsystem: Nucleotides

1. Acetamide transport, extracellular
   Acetamide [extracellular space] ⇌ Acetamide [cytosol]
Subsystem: Transport of unknown mechanism

1. 4 amino 5 hydroxymethyl 2 methylpyrimidine synthetase
   5-amino-1-(5-phospho-D-ribosyl)imidazole + 2 H+ → 4-Amino-5-hydroxymethyl-2-methylpyrimidine + Glycolaldehyde + Phosphate  (cytosol)
   Genes: WP_010573850.1
Subsystem: Thiamine metabolism

1. 4 amino 5 hydroxymethyl 2 methylpyrimidine synthetase
   5-amino-1-(5-phospho-D-ribosyl)imidazole + H2O → 4-Amino-5-hydroxymethyl-2-methylpyrimidine + Glycolaldehyde + 0.5 O2 + Phosphate  (cytosol)
   Genes: WP_010573850.1
2. Biotin synthase, EC 2.8.1.6
   Dethiobiotin + 2 Sulfur → Biotin + H+ + Hydrogen sulfide  (cytosol)
   Genes: WP_010574882.1
Subsystem: Coenzymes and prosthetic groups

1. Phosphoribosylaminoimidazole carboxylase  ATP dependent
   5-amino-1-(5-phospho-D-ribosyl)imidazole + ATP + CO2 + H2O → 5-amino-1-(5-phospho-D-ribosyl)imidazole-4-carboxylate + ADP + 2 H+ + Phosphate  (cytosol)
   Genes: WP_010573991.1 and WP_051185404.1
Subsystem: Purine metabolism (De novo)

1. Phosphoribosylaminoimidazole carboxylase, EC 4.1.1.21
   5-amino-1-(5-phospho-D-ribosyl)imidazole + CO2 ⇌ 5-amino-1-(5-phospho-D-ribosyl)imidazole-4-carboxylate + H+  (cytosol)
   Genes: WP_010573991.1 and WP_051185404.1
Subsystem: IMP Biosynthesis

1. Alcohol dehydrogenase  glycerol  NADP, EC 1.1.1.72
   D-Glyceraldehyde + H+ + NADPH → Glycerol + NADP+  (cytosol)
   Genes: WP_010572784.1 or WP_020986016.1
2. D-Glyceraldehyde dehydrogenase, EC 1.2.1.3
   D-Glyceraldehyde + H2O + NAD+ → (R)-Glycerate + 2 H+ + NADH  (cytosol)
   Genes: WP_020985812.1
Subsystem: Glycerolipid metabolism

1. Amidase, EC 3.5.1.4
   H2O + Acetamide → Acetate + Ammonium  (cytosol)
   Genes: WP_020986053.1
2. Choline dehydrogenase, EC 1.1.1.1
   Choline + NAD+ → Betaine aldehyde + H+ + NADH  (cytosol)
   Genes: WP_010573281.1 or WP_010573415.1
Subsystem: Other Amino Acid Metabolism

1. Anthranilate synthase 2, EC 4.1.3.27
   Chorismate + Ammonium → Anthranilate + H+ + H2O + Pyruvate  (cytosol)
   Genes: WP_010573480.1 and WP_040913007.1
Subsystem: Phenylalanine, tyrosine and tryptophan biosynthesis

1. Adenosine 5'-phosphosulfate reductase;, EC 1.8.4.10
   Adenosine 5'-phosphosulfate + Reduced thioredoxin → AMP + 2 H+ + Sulfite + Oxidized thioredoxin  (cytosol)
   Genes: WP_020986190.1
2. FMNH2 dependent monooxygenase
   Reduced FMN + O2 + Taurine → Aminoacetaldehyde + FMN + H+ + H2O + Sulfite  (cytosol)
   Genes: WP_010576007.1
Subsystem: Sulfur metabolism

1. Betaine-aldehyde dehydrogenase, EC 1.2.1.8
   Betaine aldehyde + H2O + NAD+ → Glycine betaine + 2 H+ + NADH  (cytosol)
   Genes: WP_010572505.1
2. Glycine-cleavage complex, EC 1.4.4.2
   Glycine + H+ + Lipoylprotein → CO2 + S Aminomethyldihydrolipoylprotein  (cytosol)
Subsystem: Glycine, serine and threonine metabolism

1. CHOLINE-SULFATASE-RXN, EC 3.1.6.6
   H2O + Choline sulfate → Choline + H+ + Sulfate  (cytosol)
   Genes: WP_084492240.1
Subsystem: Alternate Carbon and Nitrogen source, Amines and Polyamines Metabolism

1. Deoxyguanosine kinase, EC 2.7.1.113, 2.7.1.145, 2.7.1.74
   ATP + Deoxyguanosine → ADP + DGMP + H+  (cytosol)
Subsystem: Purine metabolism

1. GTP cyclohydrolase II
   GTP + 3 H2O → Formate + 2 H+ + Diphosphate + 2 5 Diamino 6 hydroxy 4 5 phosphoribosylamino pyrimidine  (cytosol)
   Genes: WP_010575347.1
2. Diaminohydroxyphosphoribosylaminopyrimidine deaminase
   H+ + H2O + 2 5 Diamino 6 hydroxy 4 5 phosphoribosylamino pyrimidine → 5-Amino-6-(5'-phosphoribosylamino)uracil + Ammonium  (cytosol)
   Genes: WP_010572858.1 or WP_010575349.1
Subsystem: Riboflavin metabolism

1. Fatty acid  CoA ligase  hexadecanoate, EC 6.2.1.3
   ATP + CoA + Hexadecanoate (n-C16:0) → AMP + Palmitoyl-CoA (n-C16:0CoA) + Diphosphate  (cytosol)
   Genes: WP_010572939.1 or WP_020985487.1
Subsystem: Fatty acid activation

1. Formate Dehydrogenase(Ferredoxin dependent)
   CO2 + H+ + Ferredoxin (reduced form 4:2) → Formate + Ferredoxin (oxidized form 4:2)  (cytosol)
   Genes: WP_020986077.1
Subsystem: Wood Ljungadhl Pathway

1. Galactose 1 phosphate uridylyltransferase, EC 2.7.7.64
   Alpha-D-Galactose 1-phosphate + H+ + UTP ⇌ Diphosphate + UDPgalactose  (cytosol)
Subsystem: Galactose metabolism

1. Glycine cleavage complex, EC 2.1.2.10
   5,6,7,8-Tetrahydrofolate + S Aminomethyldihydrolipoylprotein → 5,10-Methylenetetrahydrofolate + Ammonium + Dihydrolipolprotein  (cytosol)
   Genes: WP_010572850.1 or (WP_010572850.1 and WP_010572851.1)
Subsystem: One carbon pool by folate

1. Glutamine synthetase, EC 6.3.1.2
   ATP + L-Glutamate + Ammonium → ADP + L-Glutamine + H+ + Phosphate  (cytosol)
   Genes: WP_020985826.1
Subsystem: Glutamate metabolism

1. Glycolate oxidase, EC 1.1.3.15
   Glycolate + O2 → Glyoxylate + Hydrogen peroxide  (cytosol)
   Genes: WP_010574705.1
2. Glyoxylate oxidase
   Glyoxylate + H2O + NAD+ → 2 H+ + NADH + Oxalate  (cytosol)
   Genes: WP_020985812.1
Subsystem: Glyoxylate and dicarboxylate metabolism

1. Glycolate dehydrogenase (NAD), EC 1.1.1.79
   Glyoxylate + H+ + NADH → Glycolate + NAD+  (cytosol)
   Genes: WP_010574960.1
Subsystem: Glyoxylate Metabolism

1. Glutathione peridoxase, EC 1.11.1.9
   2 Reduced glutathione + Hydrogen peroxide → Oxidized glutathione + 2 H2O  (cytosol)
   Genes: WP_010575925.1 or WP_040913097.1
Subsystem: Glutathione metabolism

1. 3-hydroxycinnamic acid transport via proton symport, reversible
   3-hydroxycinnamic acid [extracellular space] + H+ [extracellular space] ⇌ 3-hydroxycinnamic acid [cytosol] + H+ [cytosol]
2. 3-(3-hydroxyphenyl)propionate transport via proton symport, reversible
   3-(3-hydroxy-phenyl)propionate [extracellular space] + H+ [extracellular space] ⇌ 3-(3-hydroxy-phenyl)propionate [cytosol] + H+ [cytosol]
Subsystem: Putative Transporters

1. HCO3 equilibration reaction, EC 4.2.1.1
   CO2 + H2O ⇌ H+ + Bicarbonate  (cytosol)
   Genes: WP_010575769.1 or WP_010576009.1 (can also be spontaneous)
Subsystem: Butanoate metabolism

1. Hydroxymethylglutaryl-CoA lyase, EC 4.1.3.4
   Hydroxymethylglutaryl CoA → Acetoacetate + Acetyl-CoA  (cytosol)
   Genes: WP_010573778.1
Subsystem: Terpenoid backbone biosynthesis

1. Isocitrate dehydrogenase (NAD), EC 1.1.1.41
   Isocitrate + NAD+ ⇌ 2-Oxoglutarate + CO2 + NADH  (cytosol)
   Genes: WP_010573286.1
Subsystem: Citrate cycle (TCA cycle)

1. Alpha glucosidase, EC 3.2.1.20
   H2O + Maltose → 2 D-Glucose  (cytosol)
   Genes: WP_010574002.1
Subsystem: Starch and sucrose metabolism

1. Myo Inositol 1 phosphate synthase, EC 5.5.1.4
   D-Glucose 6-phosphate → 1D-myo-Inositol 1-phosphate  (cytosol)
Subsystem: Inositol phosphate metabolism

1. Ammomnium proton dissociation
   H+ + Ammonia ⇌ Ammonium  (cytosol)
   Genes: none (spontaneous)
Subsystem: Other

1. Nucleoside-triphosphatase (ATP), EC 3.6.4.9
   ATP + H2O → ADP + H+ + Phosphate  (cytosol)
   Genes: WP_010572732.1 or WP_010573027.1 or WP_010573532.1
2. ATP maintenance requirement, EC 3.6.1.15, 3.6.1.3, 3.6.1.5
   ATP + H2O → ADP + H+ + Phosphate  (cytosol)
   Genes: none (spontaneous)
Subsystem: Biomass and maintenance functions

1. NTRARz
   Nitrate + Reduced thioredoxin → H2O + Nitrite + Oxidized thioredoxin  (cytosol)
   Genes: WP_010574111.1
Subsystem: Nitrite metabolism

1. Phenylacetic acid transport via outer membrane porin
   Phenylacetic acid [extracellular space] ⇌ Phenylacetic acid [periplasm]
   Genes: WP_010574026.1
Subsystem: Aromatic Acid Breakdown

1. Pyruvate dehydrogenase (lipoamide), EC 1.2.4.1
   H+ + Pyruvate + Lipoamide → CO2 + S-Acetyldihydrolipoamide  (cytosol)
   Genes: WP_010574384.1
2. Pyruvate dehydrogenase (dihydrolipoamide) reversible, EC 2.3.1.12
   CoA + S-Acetyldihydrolipoamide ⇌ Acetyl-CoA + Dihydrolipoamide  (cytosol)
Subsystem: Gluconeogenesis

1. Propionyl-CoA carboxylase, EC 6.4.1.3
   ATP + Bicarbonate + Propanoyl-CoA → ADP + H+ + (S)-Methylmalonyl-CoA + Phosphate  (cytosol)
   Genes: WP_010574809.1 and WP_010574810.1
Subsystem: Propanoate metabolism

1. Polyphosphate kinase
   ATP + Diphosphate → ADP + Inorganic triphosphate  (cytosol)
   Genes: WP_010573575.1 or WP_010573692.1
2. Polyphosphate kinase
   ATP + Phosphate → ADP + Diphosphate  (cytosol)
   Genes: WP_010573575.1
Subsystem: Respiration

1. Pyridoxine oxidase, EC 1.4.3.5
   O2 + Pyridoxine → Hydrogen peroxide + Pyridoxal  (cytosol)
   Genes: WP_010575345.1 or WP_020986468.1
Subsystem: Vitamin B6 metabolism

1. Pyridoxal oxidase, EC 1.4.3.5
   2 Hydrogen peroxide + Pyridoxamine → 2 H2O + Ammonium + 0.5 O2 + Pyridoxal  (cytosol)
   Genes: WP_010575345.1
Subsystem: Pyridoxine Metabolism

1. Ribitol transport in via proton symporter
   H+ [extracellular space] + Ribitol [extracellular space] → H+ [cytosol] + Ribitol [cytosol]
2. Ribitol dehydrogenase, EC 1.1.1.56
   NAD+ + Ribitol ⇌ H+ + NADH + D-Ribulose  (cytosol)
   Genes: WP_010574997.1
Subsystem: Pentose and glucuronate interconversions

1. D sorbitol transport in via proton symport
   H+ [extracellular space] + D-Sorbitol [extracellular space] → H+ [cytosol] + D-Sorbitol [cytosol]
   Genes: WP_084492181.1
Subsystem: Secondary transporters

1. Sucrose-phosphate phosphatase, EC 3.1.3.24
   H2O + Sucrose 6-phosphate → Phosphate + Sucrose  (cytosol)
   Genes: WP_040913282.1
Subsystem: Glycogen and sucrose metabolism

1. Succinyl-coA reductase (NADPH), EC 1.2.1.76
   H+ + NADPH + Succinyl-CoA ⇌ CoA + NADP+ + Succinic semialdehyde  (cytosol)
   Genes: WP_040913649.1
Subsystem: Oxidoreduction of electron transfer metabolites

1. Ferredoxin-sulfite reductase, EC 1.8.7.1
   8 H+ + Sulfite + 6 Reduced ferredoxin → 3 H2O + Hydrogen sulfide + 6 Oxidized ferredoxin  (cytosol)
   Genes: WP_010573251.1
Subsystem: Sulfur Cysteine and methionine metabolism

1. Hydrogen peroxide reductase (thioredoxin), EC 1.11.1.16
   Hydrogen peroxide + Reduced thioredoxin → 2 H2O + Oxidized thioredoxin  (cytosol)
   Genes: WP_010575925.1 or (WP_010574171.1 and WP_010575035.1) or (WP_010574171.1 and WP_040913292.1)
Subsystem: Cofactor and Prosthetic Group Metabolism

1. Tryptophan transaminase, EC 2.6.1.27
   2-Oxoglutarate + L-Tryptophan ⇌ L-Glutamate + Indolepyruvate  (cytosol)
   Genes: WP_010573717.1 or WP_010574203.1 or WP_010574266.1 or WP_084492249.1
Subsystem: Tryptophan metabolism

1. UDP-N-acetyl-D-glucosamine 2-epimerase (Hydrolysis), EC 5.1.3.7
   H2O + UDP-N-acetyl-D-glucosamine → N-Acetyl-D-mannosamine + H+ + UDP  (cytosol)
   Genes: WP_010575183.1 or WP_010575215.1
Subsystem: Aminosugar metabolism